A KEGG organism pathway
Organism: Nocardia seriolae (Prokaryotes > Bacteria > Actinomycetota > Nocardia)
Projected from a reference pathway through KEGG orthologs, so not all of it need apply to this organism.

## Reactions
- 2-Hydroxycyclohexane-1-carbonyl-CoA => 2-Oxocyclohexane-1-carbonyl-CoA. 2-Hydroxycyclohexane-1-carbonyl-CoA + NAD+ <=> 2-Oxocyclohexane-1-carbonyl-CoA + NADH + H+ (R05582, EC 1.1.1.-). Catalysed by 2-hydroxycyclohexanecarboxyl-CoA dehydrogenase: NS506_04033, NS506_05391.
- 2-Oxo-2,3-dihydrofuran-5-acetate => 3-Oxoadipate. 2-Oxo-2,3-dihydrofuran-5-acetate + H2O <=> 3-Oxoadipate (R02991, EC 3.1.1.24). Catalysed by 3-oxoadipate enol-lactonase: NS506_02488, NS506_07433.
- 2-Hydroxy-2,4-pentadienoate => 4-Hydroxy-2-oxopentanoate. 2-Hydroxy-2,4-pentadienoate + H2O <=> 4-Hydroxy-2-oxopentanoate (R02601, EC 4.2.1.80). Catalysed by 2-keto-4-pentenoate hydratase: bphH (NS506_01254).
- 4-Hydroxy-2-oxopentanoate => Acetaldehyde + Pyruvate. Acetaldehyde + Pyruvate <=> 4-Hydroxy-2-oxopentanoate (R00750, EC 4.1.3.39). Catalysed by 4-hydroxy 2-oxovalerate aldolase: mhpE (NS506_01252).
- Acetaldehyde <=> Acetyl-CoA. Acetaldehyde + CoA + NAD+ <=> Acetyl-CoA + NADH + H+ (R00228, EC 1.2.1.10). Catalysed by acetaldehyde dehydrogenase: mhpF (NS506_01253).
- 2-Hydroxymuconate <=> gamma-Oxalocrotonate (R03966, EC 5.3.2.6). Catalysed by 4-oxalocrotonate tautomerase: praC (NS506_03947), NS506_07716.
- 3-Oxoadipyl-CoA => Succinyl-CoA + Acetyl-CoA. Succinyl-CoA + Acetyl-CoA <=> CoA + 3-Oxoadipyl-CoA (R00829, EC 2.3.1.16). Catalysed by acetyl-CoA acyltransferase: NS506_04572, NS506_05411, fadA (NS506_00464), NS506_02090, NS506_07383.
- 2-Carboxy-2,5-dihydro-5-oxofuran-2-acetate <=> 2-Oxo-2,3-dihydrofuran-5-acetate. 2-Carboxy-2,5-dihydro-5-oxofuran-2-acetate <=> 2-Oxo-2,3-dihydrofuran-5-acetate + CO2 (R03470, EC 4.1.1.44). Catalysed by 4-carboxymuconolactone decarboxylase: NS506_03367, NS506_05100, NS506_00425.
- 3-Hydroxypimeloyl-CoA => 3-Oxopimeloyl-CoA. 3-Hydroxypimeloyl-CoA + NAD+ <=> 3-Oxopimeloyl-CoA + NADH + H+ (R05305, EC 1.1.1.35). Catalysed by 3-hydroxyacyl-CoA dehydrogenase / enoyl-CoA hydratase / 3-hydroxybutyryl-CoA epimerase: fadJ (NS506_00919).
- 3-Oxopimeloyl-CoA => Glutaryl-CoA. 3-Oxopimeloyl-CoA + CoA <=> Glutaryl-CoA + Acetyl-CoA (R05586, EC 2.3.1.16). Catalysed by acetyl-CoA acyltransferase: NS506_04572, NS506_05411, fadA, NS506_02090, NS506_07383.
- Glutaryl-CoA => Crotonoyl-CoA. Glutaryl-CoA + Electron-transferring flavoprotein <=> Crotonoyl-CoA + Reduced electron-transferring flavoprotein + CO2 (R02488, EC 1.3.8.6). Catalysed by glutaryl-CoA dehydrogenase: gcdH (NS506_01770).
- Crotonoyl-CoA => (S)-3-Hydroxybutanoyl-CoA. (S)-3-Hydroxybutanoyl-CoA <=> Crotonoyl-CoA + H2O (R03026, EC 4.2.1.17). Catalysed by enoyl-CoA hydratase: NS506_07230, NS506_01422, NS506_05844, NS506_06680; 3-hydroxyacyl-CoA dehydrogenase / enoyl-CoA hydratase / 3-hydroxybutyryl-CoA epimerase: fadJ.
- (S)-3-Hydroxybutanoyl-CoA => Acetoacetyl-CoA. (S)-3-Hydroxybutanoyl-CoA + NADP+ <=> Acetoacetyl-CoA + NADPH + H+ (R01976, EC 1.1.1.157). Catalysed by 3-hydroxybutyryl-CoA dehydrogenase: paaH (NS506_00198), NS506_02286, NS506_03786.
- Acetoacetyl-CoA => Acetyl-CoA. 2 Acetyl-CoA <=> CoA + Acetoacetyl-CoA (R00238, EC 2.3.1.16, 2.3.1.9). Catalysed by acetyl-CoA C-acetyltransferase: NS506_04035, NS506_04048, NS506_04050, NS506_05491, NS506_05493, NS506_01281, paaJ (NS506_01299), NS506_01302, NS506_00918, NS506_01055, NS506_07177, NS506_01756; acetyl-CoA acyltransferase: NS506_04572, NS506_05411, fadA, NS506_02090, NS506_07383.

Name of this pathway: Benzoate degradation - Nocardia seriolae
KEGG pathway nsr00362
Class: Metabolism > Xenobiotics biodegradation and metabolism
